Organism: Legionella norrlandica. Proteins placed by automatic annotation (unreviewed entries).

Member: ribonucleoside-diphosphate reductase (EC 1.17.4.1). Genes: EP47_00990 (A0A0A2SPD3), EP47_00985 (A0A0A2SSA6)
  a 2'-deoxyribonucleoside 5'-diphosphate + [thioredoxin]-disulfide + H2O = a ribonucleoside 5'-diphosphate + [thioredoxin]-dithiol [RHEA:23252]

Pathway: DNA replication (genetic information processing) in Legionella norrlandica.
